Organism: Natronococcus pandeyae. Proteins placed by automatic annotation (unreviewed entries).

Member: pyridoxal 5'-phosphate synthase (glutamine hydrolyzing) (EC 4.3.3.6). Genes: pdxS (CV102_12875, A0A8J8TRM1)
  aldehydo-D-ribose 5-phosphate + D-glyceraldehyde 3-phosphate + L-glutamine = pyridoxal 5'-phosphate + L-glutamate + phosphate + 3 H2O + H(+) [RHEA:31507]
Member: pyridoxal 5'-phosphate synthase (glutamine hydrolyzing) (EC 4.3.3.6); glutaminase (EC 3.5.1.2). Genes: pdxT (CV102_10960, A0A8J8Q4F1)
  aldehydo-D-ribose 5-phosphate + D-glyceraldehyde 3-phosphate + L-glutamine = pyridoxal 5'-phosphate + L-glutamate + phosphate + 3 H2O + H(+) [RHEA:31507]
  L-glutamine + H2O = L-glutamate + NH4(+) [RHEA:15889]

Pathway: pyridoxal 5'-phosphate biosynthesis (cofactor biosynthesis) in Natronococcus pandeyae.
